2341084.3 (emmamglass/ProbioticsAndWomensHealth): Pantothenate and CoA biosynthesis
Organism: Mycobacterium attenuatum
13 reactions and 21 genes.
The model file names no subsystems; reactions are grouped by the subsystem or pathway that their identifiers have in BiGG, VMH, KEGG or MetaCyc, so a group may be only a fragment of its pathway.
Identifiers like mnv:MNVI_36400 are KEGG genes, often of other species, which seem to stand in for this genome's matching genes.

1. (R)-Pantoate:NADP+ 2-oxidoreductase (rxn37906_c), EC 1.1.1.169
   Pantoate + NADP <=> 2-Dehydropantoate + NADPH + H+  (cytosol)
   Genes: mnv:MNVI_36400 or mkn:MKAN_26355

2. 3-CH3-2-OXOBUTANOATE-OH-CH3-XFER-RXN (rxn30578_c), EC 2.1.2.11
   H2O + 3-Methyl-2-oxobutanoate + 5-10-Methylenetetrahydrofolate <=> Tetrahydrofolate + 2-Dehydropantoate  (cytosol)
   Genes: mkn:MKAN_03105

3. CoA:apo-[acyl-carrier-protein] pantetheinephosphotransferase (rxn06023_c), EC 2.7.8.-, 2.7.8.7
   apo-ACP + CoA <=> Adenosine 3-5-bisphosphate + ACP  (cytosol)
   Genes: mkn:MKAN_05765

4. Acetolactate Synthase (rxn33164_c), EC 2.2.1.6
   2 Pyruvate + H+ => CO2 + ALCTT  (cytosol)
   Genes: mkn:MKAN_00315 or mkn:MKAN_03030 or mkn:MKAN_23530 or mce:MCAN_34861 or mkn:MKAN_19875 or mkn:MKAN_23525 or mkn:MKAN_11705 or mkn:MKAN_16720 or mkn:MKAN_25710

5. 2,3-Dihydroxy-3-Methylbutanoate:Nadp+ Oxidoreductase (Isomerizing) (rxn33637_c), EC 1.1.1.86
   ALCTT + NADPH + H+ <=> 2,3-Dihydroxy-isovalerate + NADP  (cytosol)
   Genes: mkn:MKAN_23535

6. 2,3-Dihydroxy-3-methylbutanoate hydro-lyase (rxn32553_c), EC 4.2.1.9
   2,3-Dihydroxy-isovalerate => H2O + 3-Methyl-2-oxobutanoate  (cytosol)
   Genes: mkn:MKAN_16375

7. ATP:pantothenate 4'-phosphotransferase (rxn02128_c), EC 2.7.1.33, 2.7.1.34
   Pantetheine + ATP <=> Phosphopantetheine + ADP + H+  (cytosol)
   Genes: cms:CMS2660 or mkn:MKAN_08065 or mkn:MKAN_12395

8. Pantetheine-Phosphate Adenylyltransferase (rxn32643_c), EC 2.7.7.3
   Phosphopantetheine + ATP => Dephospho-CoA + PPi  (cytosol)
   Genes: mkn:MKAN_23745

9. Dephospho-Coa Kinase (rxn33067_c), EC 2.7.1.24
   ATP + Dephospho-CoA => ADP + CoA + H+  (cytosol)
   Genes: mkn:MKAN_28035

10. ATP:pantothenate 4'-phosphotransferase (rxn12510_c), EC 2.7.1.33
   PAN + ATP <=> ADP + H+ + 4-phosphopantothenate  (cytosol)
   Genes: cms:CMS2660 or mkn:MKAN_08065 or mkn:MKAN_12395

11. (R)-4'-Phosphopantothenate:L-Cysteine Ligase (rxn09177_c), EC 6.3.2.5
   4-phosphopantothenate + CTP + L-Cysteine => CMP + PPi + 2 H+ + (R)-4'-Phosphopantothenoyl-L-cysteine  (cytosol)
   Genes: mkn:MKAN_26645

12. N-[(R)-4'-Phosphopantothenoyl]-L-cysteine carboxy-lyase (rxn02341_c), EC 4.1.1.36
   (R)-4'-Phosphopantothenoyl-L-cysteine + H+ => CO2 + Phosphopantetheine  (cytosol)
   Genes: mkn:MKAN_26645

13. ATP:pantothenate 4'-phosphotransferase (rxn03047_c), EC 2.7.1.33
   N-Pantothenoylcysteine + ATP <=> ADP + H+ + (R)-4'-Phosphopantothenoyl-L-cysteine  (cytosol)
   Genes: cms:CMS2660 or mkn:MKAN_08065 or mkn:MKAN_12395

Genes: mkn:MKAN_23535, mnv:MNVI_36400, mkn:MKAN_26355, mkn:MKAN_05765, mkn:MKAN_23745, mkn:MKAN_26645, mkn:MKAN_16375, mkn:MKAN_00315, mkn:MKAN_03030, mkn:MKAN_23530, mce:MCAN_34861, mkn:MKAN_19875, mkn:MKAN_23525, mkn:MKAN_11705, mkn:MKAN_16720, mkn:MKAN_25710, cms:CMS2660, mkn:MKAN_08065, mkn:MKAN_12395, mkn:MKAN_03105, mkn:MKAN_28035